Pathway: ABC transporters - Phascolarctobacterium faecium
KEGG pathway pfac02010
Organism: Phascolarctobacterium faecium (Prokaryotes > Bacteria > other Bacillota > Phascolarctobacterium)
Projected from a reference pathway through KEGG orthologs, so not all of it need apply to this organism.
Class: Environmental Information Processing > Membrane transport

The ATP-binding cassette (ABC) transporters form one of the largest known protein families, and are widespread in bacteria, archaea, and eukaryotes. They couple ATP hydrolysis to active transport of a wide variety of substrates such as ions, sugars, lipids, sterols, peptides, proteins, and drugs. The structure of a prokaryotic ABC transporter usually consists of three components; typically two integral membrane proteins each having six transmembrane segments, two peripheral proteins that bind and hydrolyze ATP, and a periplasmic (or lipoprotein) substrate-binding protein. Many of the genes for the three components form operons as in fact observed in many bacterial and archaeal genomes. On the other hand, in a typical eukaryotic ABC transporter, the membrane spanning protein and the ATP-binding protein are fused, forming a multi-domain protein with the membrane-spanning domain (MSD) and the nucleotide-binding domain (NBD).

Interactions and regulation (reference wiring, genes placed by orthology)
* Key: -> activation, -| inhibition, => induced expression, =| repressed expression, --- binding, -+- dissociation, ..> indirect effect, -/- lost interaction, ... state change.
* Orthophosphate is linked to the complex of pstB3 + pstA + pstC + pstS2 (relation type not given)
* L-Glutamine is linked to the complex of glnQ_3 + glnP + glnH_1/glnH_2 (relation type not given)
* Orthophosphoric monoester is linked to the complex of metN_1 + phnE_1/phnE_2 + phnD (relation type not given)
* Lipopolysaccharide is linked to the complex of tagH + kpsM (relation type not given)
* Alkanesulfonate is linked to the complex of ssuB + ssuC_2 + ssuA_2 (relation type not given)
* Spermidine/Putrescine is linked to the complex of potA_1 + potB + ydcV + potD_1/potD_2 (relation type not given)
* Fe3+ is linked to the complex of sugC/potA_2 + potH/phnV + fbpA group (fbpA, futA1, PFJ30894_00522 [afuA], PFJ30894_01676 [afuA]) (relation type not given)
* Lipopolysaccharide is linked to the complex of lptB_2 + lptF (relation type not given)
* Betaine/Choline/L-Proline is linked to the complex of gbuA + opuAB + PFJ30894_00088 [proX] (relation type not given)
* Betaine/Choline/L-Proline is linked to the complex of opuBA + opuBC (relation type not given)
* L-Lysine is linked to the complex of glnQ_2 + yecS + artJ (relation type not given)
* L-Valine/L-Leucine/L-Isoleucine is linked to the complex of livF_1/livF_2 + lptB_1/lptB_3 + livH_2/PFJ30894_02325 [livM] + livH_1/livH_3 + braC group (braC, PFJ30894_00459 [livK], PFJ30894_01368 [livK], PFJ30894_02327 [livK]) (relation type not given)
* D-Methionine is linked to the complex of metN_2 + metI + metQ_1/metQ_2 (relation type not given)
* Phospholipid is linked to the complex of cysA_2 + mlaE + PFJ30894_00833 [mlaD] (relation type not given)
* Adenosine/Inosine/Uridine is linked to the complex of PFJ30894_00287 [bmpA] + PFJ30894_00118 [nupC] + rbsA_1 + PFJ30894_00119 [nupB] (relation type not given)
* Zinc cation is linked to the complex of znuC + znuB + znuA (relation type not given)
* AI-2/D-Ribose/D-Xylose is linked to the complex of rbsA_2 + rbsC + rbsB (relation type not given)
* Biotin is linked to bioY (relation type not given)
* Biotin is linked to the complex of ecfT_1/ecfT_2/ykoC + ykoD_1/ecfA1 + bioY + ecfA2_1/ecfA2_2 (relation type not given)
* sn-Glycerol 3-phosphate is linked to the complex of malK + araQ + ugpA + ugpB (relation type not given)

Genes
* ssuA_2 (PFJ30894_02044): Putative aliphatic sulfonates-binding protein precursor [K15553]
* ssuC_2 (PFJ30894_02042): Putative aliphatic sulfonates transport permease protein SsuC [K15554]
* ssuB (PFJ30894_02043): Aliphatic sulfonates import ATP-binding protein SsuB [K15555; EC 7.6.2.14]
* fbpA (PFJ30894_00518): Iron-utilization periplasmic protein precursor [K02012]
* PFJ30894_00522: hypothetical protein [K02012]
* PFJ30894_01676: hypothetical protein [K02012]
* futA1 (PFJ30894_02151): Iron uptake protein A1 precursor [K02012]
* potH (PFJ30894_00519): Putrescine transport system permease protein PotH [K02011]
* phnV (PFJ30894_02149): Putative 2-aminoethylphosphonate transport system permease protein PhnV [K02011]
* sugC (PFJ30894_00520): Trehalose import ATP-binding protein SugC [K02010; EC 7.2.2.7]
* potA_2 (PFJ30894_02150): Spermidine/putrescine import ATP-binding protein PotA [K02010; EC 7.2.2.7]
* potD_1 (PFJ30894_01006): Spermidine/putrescine-binding periplasmic protein precursor [K11069]
* potD_2 (PFJ30894_01007): Spermidine/putrescine-binding periplasmic protein precursor [K11069]
* ydcV (PFJ30894_01008): Inner membrane ABC transporter permease protein YdcV [K11070]
* potB (PFJ30894_01009): Spermidine/putrescine transport system permease protein PotB [K11071]
* potA_1 (PFJ30894_01010): Spermidine/putrescine import ATP-binding protein PotA [K11072; EC 7.6.2.11]
* PFJ30894_00088: glycine betaine transporter periplasmic subunit [K02002]
* opuAB (PFJ30894_00087): Glycine betaine transport system permease protein OpuAB [K02001]
* gbuA (PFJ30894_00086): Glycine betaine/carnitine transport ATP-binding protein GbuA [K02000; EC 7.6.2.9]
* opuBC (PFJ30894_01984): Choline-binding protein precursor [K05845, K05846]
* opuBA (PFJ30894_01983): Choline transport ATP-binding protein OpuBA [K05847; EC 7.6.2.9]
* PFJ30894_00833: mce related protein [K02067]
* mlaE (PFJ30894_00831): putative phospholipid ABC transporter permease protein MlaE [K02066]
* cysA_2 (PFJ30894_00832): Sulfate/thiosulfate import ATP-binding protein CysA [K02065]
* PFJ30894_00287: Purine-binding protein precursor [K07335]
* PFJ30894_00119: beta-methylgalactoside transporter inner membrane component [K23535]
* PFJ30894_00118: Branched-chain amino acid transport system permease component [K23536]
* rbsA_1 (PFJ30894_00120): Ribose import ATP-binding protein RbsA [K23537]
* rbsB (PFJ30894_01295): D-ribose-binding periplasmic protein precursor [K10439]
* rbsC (PFJ30894_01296): Ribose transport system permease protein RbsC [K10440]
* rbsA_2 (PFJ30894_01297): Ribose import ATP-binding protein RbsA [K10441; EC 7.5.2.7]
* rbsD (PFJ30894_01298): D-ribose pyranase [K06726; EC 5.4.99.62]
* ugpB (PFJ30894_01405): sn-glycerol-3-phosphate-binding periplasmic protein UgpB precursor [K05813]
* ugpA (PFJ30894_01406): sn-glycerol-3-phosphate transport system permease protein UgpA [K05814]
* araQ (PFJ30894_01407): L-arabinose transport system permease protein AraQ [K05815]
* malK (PFJ30894_01408): Maltose/maltodextrin import ATP-binding protein MalK [K05816; EC 7.6.2.10]
* pstS2 (PFJ30894_01149): Phosphate-binding protein PstS 2 precursor [K02040]
* pstC (PFJ30894_01150): Phosphate transport system permease protein PstC [K02037]
* pstA (PFJ30894_01151): Phosphate transport system permease protein PstA [K02038]
* pstB3 (PFJ30894_01152): Phosphate import ATP-binding protein PstB 3 [K02036; EC 7.3.2.1]
* phnD (PFJ30894_00334): Phosphate-import protein PhnD precursor [K02044]
* phnE_1 (PFJ30894_00331): Phosphate-import permease protein PhnE [K02042]
* phnE_2 (PFJ30894_00332): Phosphate-import permease protein PhnE [K02042]
* metN_1 (PFJ30894_00333): Methionine import ATP-binding protein MetN [K02041; EC 7.3.2.2]
* glnH_1 (PFJ30894_02141): Glutamine-binding periplasmic protein precursor [K10036]
* glnH_2 (PFJ30894_02142): Glutamine-binding periplasmic protein precursor [K10036]
* glnP (PFJ30894_02140): Glutamine transport system permease protein GlnP [K10037]
* glnQ_3 (PFJ30894_02139): Glutamine transport ATP-binding protein GlnQ [K10038; EC 7.4.2.1]
* artJ (PFJ30894_01062): ABC transporter arginine-binding protein 1 precursor [K17073]
* yecS (PFJ30894_01063): Inner membrane amino-acid ABC transporter permease protein YecS [K17074]
* glnQ_2 (PFJ30894_01064): Glutamine transport ATP-binding protein GlnQ [K17076]
* PFJ30894_00459: hypothetical protein [K01999]
* braC (PFJ30894_00460): Leucine-, isoleucine-, valine-, threonine-, and alanine-binding protein precursor [K01999]
* PFJ30894_01368: hypothetical protein [K01999]
* PFJ30894_02327: hypothetical protein [K01999]
* livH_1 (PFJ30894_00461): High-affinity branched-chain amino acid transport system permease protein LivH [K01997]
* livH_3 (PFJ30894_02326): High-affinity branched-chain amino acid transport system permease protein LivH [K01997]
* livH_2 (PFJ30894_00462): High-affinity branched-chain amino acid transport system permease protein LivH [K01998]
* PFJ30894_02325: leucine/isoleucine/valine transporter permease subunit [K01998]
* lptB_1 (PFJ30894_00463): Lipopolysaccharide export system ATP-binding protein LptB [K01995]
* lptB_3 (PFJ30894_02324): Lipopolysaccharide export system ATP-binding protein LptB [K01995]
* livF_1 (PFJ30894_00464): High-affinity branched-chain amino acid transport ATP-binding protein LivF [K01996]
* livF_2 (PFJ30894_02323): High-affinity branched-chain amino acid transport ATP-binding protein LivF [K01996]
* metQ_1 (PFJ30894_00659): D-methionine-binding lipoprotein MetQ precursor [K02073]
* metQ_2 (PFJ30894_02227): Methionine-binding lipoprotein MetQ precursor [K02073]
* metI (PFJ30894_00660): D-methionine transport system permease protein MetI [K02072]
* metN_2 (PFJ30894_00661): Methionine import ATP-binding protein MetN [K02071]
* znuA (PFJ30894_00568): High-affinity zinc uptake system binding-protein ZnuA precursor [K09815]
* znuB (PFJ30894_00570): High-affinity zinc uptake system membrane protein ZnuB [K09816]
* znuC (PFJ30894_00569): Zinc import ATP-binding protein ZnuC [K09817; EC 7.2.2.20]
* bioY (PFJ30894_02368): Biotin transporter BioY [K03523]
* ecfT_1 (PFJ30894_00621): Energy-coupling factor transporter transmembrane protein EcfT [K16785]
* ecfT_2 (PFJ30894_01112): Energy-coupling factor transporter transmembrane protein EcfT [K16785]
* ykoC (PFJ30894_01769): Putative HMP/thiamine permease protein YkoC [K16785]
* ykoD_1 (PFJ30894_00619): Putative HMP/thiamine import ATP-binding protein YkoD [K16786; EC 7.-.-.-]
* ecfA1 (PFJ30894_01110): Energy-coupling factor transporter ATP-binding protein EcfA1 [K16786; EC 7.-.-.-]
* ecfA2_1 (PFJ30894_00620): Energy-coupling factor transporter ATP-binding protein EcfA2 [K16787; EC 7.-.-.-]
* ecfA2_2 (PFJ30894_01111): Energy-coupling factor transporter ATP-binding protein EcfA2 [K16787; EC 7.-.-.-]
* kpsM (PFJ30894_01533): Polysialic acid transport protein KpsM [K09690]
* tagH (PFJ30894_01534): Teichoic acids export ATP-binding protein TagH [K09691; EC 7.5.2.14]
* lptF (PFJ30894_00860): Lipopolysaccharide export system permease protein LptF [K11720]
* lptB_2 (PFJ30894_00859): Lipopolysaccharide export system ATP-binding protein LptB [K06861; EC 7.5.2.5]
* ftsX (PFJ30894_02132): Cell division protein FtsX [K09811]
* ftsE (PFJ30894_02133): Cell division ATP-binding protein FtsE [K09812]
* PFJ30894_00850: Putative multidrug export ATP-binding/permease protein [K11085; EC 7.5.2.6]
* yddA (PFJ30894_01021): Inner membrane ABC transporter ATP-binding protein YddA [K02471]
